Streptomycin biosynthesis in Dehalobacter sp. DCA
Subsystem of Path2Models BMID000000142248, a genome-scale metabolic model of Dehalobacter sp. DCA. It holds 4 reactions and 7 genes.
The model assigns no subsystems; reactions are grouped by the KEGG pathway of their KEGG reaction, so a group may be only a fragment of its pathway. Arrows are two-way because the pipeline did not curate directions.

1. 1D-myo-Inositol 3-phosphate phosphohydrolase (MNXR3546_i), EC 3.1.3.25
   H2O + 1D-myo-inositol 3-phosphate(2-) ⇌ myo-inositol + phosphate  (intracellular)
   Genes: DHBDCA_p1017

2. dTDPglucose 4,6-hydro-lyase (MNXR5009_i), EC 4.2.1.46
   H2O + dTDP-4-dehydro-6-deoxy-alpha-D-glucose ⇌ dTDP-alpha-D-glucose  (intracellular)
   Genes: DHBDCA_p1064 or DHBDCA_p1579

3. dTTP:alpha-D-glucose-1-phosphate thymidylyltransferase (MNXR31449_i), EC 2.7.7.24, 2.7.7.33
   H(+) + diphosphate(3-) + dTDP-alpha-D-glucose ⇌ H(+) + dTTP(3-) + alpha-D-glucose 1-phosphate(2-)  (intracellular)
   Genes: DHBDCA_p1065 or DHBDCA_p1580

4. alpha-D-Glucose 1-phosphate 1,6-phosphomutase (MNXR53829_i), EC 5.4.2.2, 5.4.2.5
   beta-D-glucose 6-phosphate(2-) ⇌ alpha-D-glucose 1-phosphate(2-)  (intracellular)
   Genes: DHBDCA_p1082 or DHBDCA_p2783